Sulfur relay system - Aliiglaciecola sp. LCG003
KEGG pathway alii04122
Organism: Aliiglaciecola sp. LCG003 (Prokaryotes > Bacteria > other Gammaproteobacteria > Aliiglaciecola)
The steps and any description are KEGG's general ones. This genome's genes are matched to them by orthology.
Class: Genetic Information Processing > Folding, sorting and degradation

[Interactions and regulation (reference wiring, genes placed by orthology)]
  QR722_05535 [iscS] activates QR722_09405 [TST].
  QR722_05535 [iscS] activates tusA.
  tusA activates tusD.
  tusD activates tusC and QR722_09135 [tusE].
  QR722_09135 [tusE] activates mnmA by binding.
  moaD binds moeB/QR722_14100 [moeB].
  moaD activates moaE.
  QR722_05535 [iscS] activates moeB/QR722_14100 [moeB].
  tusB activates tusC.

[Genes]
  QR722_05535: IscS subfamily cysteine desulfurase [K04487; EC 2.8.1.7]
  QR722_09405: sulfurtransferase [K01011; EC 2.8.1.1, 2.8.1.2]
  tusA (QR722_18970): sulfurtransferase TusA [K04085; EC 2.8.1.-]
  tusB (QR722_09140): sulfurtransferase complex subunit TusB [K07237]
  tusC (QR722_09145): sulfurtransferase complex subunit TusC [K07236]
  tusD (QR722_09150): sulfurtransferase complex subunit TusD [K07235; EC 2.8.1.-]
  QR722_09135: TusE/DsrC/DsvC family sulfur relay protein [K11179; EC 2.8.1.-]
  mnmA (QR722_08615): tRNA 2-thiouridine(34) synthase MnmA [K00566; EC 2.8.1.13]
  moaE (QR722_08910): molybdopterin synthase catalytic subunit MoaE [K03635; EC 2.8.1.12]
  moaA (QR722_08885): GTP 3',8-cyclase MoaA [K03639; EC 4.1.99.22]
  moaD (QR722_08905): molybdopterin converting factor subunit 1 [K03636]
  moeB (QR722_06715): molybdopterin-synthase adenylyltransferase MoeB [K21029; EC 2.7.7.80]
  QR722_14100: ThiF family adenylyltransferase [K21029; EC 2.7.7.80]
  moaC (QR722_08900): cyclic pyranopterin monophosphate synthase MoaC [K03637; EC 4.6.1.17]
  moaB (QR722_08895): molybdenum cofactor biosynthesis protein B [K03638; EC 2.7.7.75]
